A KEGG organism pathway
Organism: Streptomyces violaceus (Prokaryotes > Bacteria > Actinomycetota > Streptomyces)
Genes are placed on KEGG's reference pathway by orthology. The organism may not use every step.

[Reactions]
- Malonyl-CoA => 3,5,7,9,11,13,15-Heptaoxo-hexadecanoyl-[acp]. 8 Malonyl-CoA + Acyl-carrier protein <=> 3,5,7,9,11,13,15-Heptaoxo-hexadecanoyl-[acp] + 8 CO2 + 8 CoA (R09258, EC 2.3.1.-). Catalysed by minimal PKS ketosynthase (KS/KS alpha): RI060_18280; minimal PKS chain-length factor (CLF/KS beta): RI060_18275; minimal PKS acyl carrier protein: RI060_18410.
- 3,5,7,9,11,13,15-Heptaoxo-hexadecanoyl-[acp] <=> 7,9,12-Octaketide intermediate 1 (R09259). Catalysed by minimal PKS ketosynthase (KS/KS alpha): RI060_18280; minimal PKS chain-length factor (CLF/KS beta): RI060_18275; minimal PKS acyl carrier protein: RI060_18410.
- 7,9,12-Octaketide intermediate 1 => 7,9,12-Octaketide intermediate 2. 7,9,12-Octaketide intermediate 1 + NADPH + H+ <=> 7,9,12-Octaketide intermediate 2 + NADP+ (R09262, EC 1.1.1.-). Catalysed by ketoreductase: RI060_18350.
- Malonamoyl-[acyl-carrier protein] + Malonyl-CoA => 18-Carbamoyl-3,5,7,9,11,13,15,17-octaoxooctadecanoyl-[acp]. Malonamoyl-[acyl-carrier protein] + 8 Malonyl-CoA <=> 18-Carbamoyl-3,5,7,9,11,13,15,17-octaoxooctadecanoyl-[acp] + 8 CO2 + 8 CoA (R11516, EC 2.3.1.260). Catalysed by minimal PKS ketosynthase (KS/KS alpha): RI060_18280; minimal PKS chain-length factor (CLF/KS beta): RI060_18275; minimal PKS acyl carrier protein: RI060_18410.
- 18-Carbamoyl-3,5,7,9,11,13,15,17-octaoxooctadecanoyl-[acp] => C-9 Reduced nonaketamide. 18-Carbamoyl-3,5,7,9,11,13,15,17-octaoxooctadecanoyl-[acp] + NADPH + H+ <=> C-9 Reduced nonaketamide + NADP+ (R06642, EC 1.1.1.-). Catalysed by ketoreductase: RI060_18350.
- Malonyl-CoA => 3,5,7,9,11,13,15,17,19-Nonaoxo-eicosanoyl-[acp]. 10 Malonyl-CoA + Acyl-carrier protein <=> 3,5,7,9,11,13,15,17,19-Nonaoxo-eicosanoyl-[acp] + 10 CO2 + 10 CoA (R06643, EC 2.3.1.235, 2.3.1.-). Catalysed by minimal PKS ketosynthase (KS/KS alpha): RI060_18280; minimal PKS chain-length factor (CLF/KS beta): RI060_18275; minimal PKS acyl carrier protein: RI060_18410.
- 7,9,12-Decaketide intermediate 1 => 7,9,12-Decaketide intermediate 2. 7,9,12-Decaketide intermediate 1 + NADPH + H+ <=> 7,9,12-Decaketide intermediate 2 + NADP+ (R09263, EC 1.1.1.-). Catalysed by ketoreductase: RI060_18350.
- Acetyl-CoA + Malonyl-CoA => 3,5,7,9,11,13,15-Heptaoxo-hexadecanoyl-[acp]. Acetyl-CoA + 7 Malonyl-CoA + Acyl-carrier protein <=> 3,5,7,9,11,13,15-Heptaoxo-hexadecanoyl-[acp] + 7 CO2 + 7 CoA (R06635, EC 2.3.1.-). Catalysed by minimal PKS ketosynthase (KS/KS alpha): RI060_18280; minimal PKS chain-length factor (CLF/KS beta): RI060_18275; minimal PKS acyl carrier protein: RI060_18410.
- Butanoyl-CoA + Malonyl-CoA => 3,5,7,9,11,13,15-Heptaoxo-octadecanoyl-[acp]. Butanoyl-CoA + 7 Malonyl-CoA + Acyl-carrier protein <=> 3,5,7,9,11,13,15-Heptaoxo-octadecanoyl-[acp] + 7 CO2 + 7 CoA (R06637, EC 2.3.1.-). Catalysed by minimal PKS ketosynthase (KS/KS alpha): RI060_18280; minimal PKS chain-length factor (CLF/KS beta): RI060_18275; minimal PKS acyl carrier protein: RI060_18410.
- Malonyl-CoA + Propanoyl-CoA => 3,5,7,9,11,13,15,17,19-Nonaoxo-henicosanoyl-[acp]. Propanoyl-CoA + 9 Malonyl-CoA + Acyl-carrier protein <=> 3,5,7,9,11,13,15,17,19-Nonaoxo-henicosanoyl-[acp] + 9 CO2 + 9 CoA (R06644, EC 2.3.1.-). Catalysed by minimal PKS ketosynthase (KS/KS alpha): RI060_18280; minimal PKS chain-length factor (CLF/KS beta): RI060_18275; minimal PKS acyl carrier protein: RI060_18410.
- Links 7,9,12-Decaketide intermediate 4 and 7,9,12-Decaketide intermediate 5. 7,9,12-Decaketide intermediate 4 + NADPH + H+ <=> 7,9,12-Decaketide intermediate 5 + NADP+ (R09264, EC 1.1.1.-). Catalysed by ketoreductase: RI060_18350.
- Butanoyl-CoA + Malonyl-CoA => 3,5,7,9,11,13,15,17,19-Nonaoxo-docosanoyl-[acp]. Butanoyl-CoA + 9 Malonyl-CoA + Acyl-carrier protein <=> 3,5,7,9,11,13,15,17,19-Nonaoxo-docosanoyl-[acp] + 9 CO2 + 9 CoA (R06645, EC 2.3.1.-). Catalysed by minimal PKS ketosynthase (KS/KS alpha): RI060_18280; minimal PKS chain-length factor (CLF/KS beta): RI060_18275; minimal PKS acyl carrier protein: RI060_18410.

The pathway described above: Biosynthesis of type II polyketide backbone - Streptomyces violaceus
KEGG pathway sjn01056
Class: Metabolism > Metabolism of terpenoids and polyketides
